Lipoprotein biosynthesis (diacylglyceryl transfer) in Jatrophihabitans endophyticus

Class: Protein modification. Proteins placed by automatic annotation (unreviewed entries).

Member: phosphatidylglycerol--prolipoprotein diacylglyceryl transferase (EC 2.5.1.145). Genes: lgt (SAMN05443575_2442, A0A1M5LG59)
  L-cysteinyl-[prolipoprotein] + a 1,2-diacyl-sn-glycero-3-phospho-(1'-sn-glycerol) = an S-1,2-diacyl-sn-glyceryl-L-cysteinyl-[prolipoprotein] + sn-glycerol 1-phosphate + H(+) [RHEA:56712]
